LPS core biosynthesis in Chimaeribacter arupi

Class: Bacterial outer membrane biogenesis. Proteins placed by automatic annotation (unreviewed entries).

Member: ADP-glyceromanno-heptose 6-epimerase (EC 5.1.3.20). Genes: hldD (CYR34_14015, A0A2N5EL55)
  ADP-D-glycero-beta-D-manno-heptose = ADP-L-glycero-beta-D-manno-heptose [RHEA:17577]
Member: D-glycero-beta-D-manno-heptose-7-phosphate kinase (EC 2.7.1.167); D-glycero-beta-D-manno-heptose 1-phosphate adenylyltransferase (EC 2.7.7.70). Genes: hldE (CYR34_17450, A0A2N5EJ27)
  D-glycero-beta-D-manno-heptose 7-phosphate + ATP = D-glycero-beta-D-manno-heptose 1,7-bisphosphate + ADP + H(+) [RHEA:27473]
  D-glycero-beta-D-manno-heptose 1-phosphate + ATP + H(+) = ADP-D-glycero-beta-D-manno-heptose + diphosphate [RHEA:27465]
Member: lipid IVA 3-deoxy-D-manno-octulosonic acid transferase (EC 2.4.99.12); (Kdo)-lipid IVA 3-deoxy-D-manno-octulosonic acid transferase (EC 2.4.99.13). Genes: CYR34_14070 (A0A2N5EL79)
  lipid IVA (E. coli) + CMP-3-deoxy-beta-D-manno-octulosonate = alpha-Kdo-(2->6)-lipid IVA (E. coli) + CMP + H(+) [RHEA:28066]
  alpha-Kdo-(2->6)-lipid IVA (E. coli) + CMP-3-deoxy-beta-D-manno-octulosonate = alpha-Kdo-(2->4)-alpha-Kdo-(2->6)-lipid IVA (E. coli) + CMP + H(+) [RHEA:28062]
